MapMan bin: Protein modification > ADP-ribosylation > poly(ADP-ribose) glycohydrolase (PARG)
Species: Zostera marina
Database: MapMan bin assignment (PLAZA 5.0)
Identifier: 18.5.2
Parent bin: Protein modification > ADP-ribosylation

Genes assigned to this bin (1):
- Zosma05g01700
